A KEGG organism pathway
Organism: Halanaeroarchaeum sulfurireducens HSR2 (Prokaryotes > Archaea > Methanobacteriota > Halanaeroarchaeum)
Genes are placed on KEGG's reference pathway by orthology. The organism may not use every step.

Reaction sequence 1
Step 1: Tetrahydrofolate <=> 5,10-Methylenetetrahydrofolate. 5,10-Methylenetetrahydrofolate + Glycine + H2O <=> Tetrahydrofolate + L-Serine (R00945, EC 2.1.2.1). Catalysed by glycine hydroxymethyltransferase: glyA (HLASF_1391).
Step 2: 5,10-Methylenetetrahydrofolate <=> 5,10-Methenyltetrahydrofolate. 5,10-Methylenetetrahydrofolate + NADP+ <=> 5,10-Methenyltetrahydrofolate + NADPH (R01220, EC 1.5.1.5). Catalysed by methylenetetrahydrofolate dehydrogenase (NADP+) / methenyltetrahydrofolate cyclohydrolase: folD (HLASF_1392).
Step 3: 5,10-Methenyltetrahydrofolate <=> 10-Formyltetrahydrofolate. 5,10-Methenyltetrahydrofolate + H2O <=> 10-Formyltetrahydrofolate + H+ (R01655, EC 3.5.4.9). Catalysed by methylenetetrahydrofolate dehydrogenase (NADP+) / methenyltetrahydrofolate cyclohydrolase: folD.
Step 4: 10-Formyltetrahydrofolate <=> Tetrahydrofolate. Tetrahydrofolate + Formate + ATP <=> ADP + Orthophosphate + 10-Formyltetrahydrofolate (R00943, EC 6.3.4.3). Catalysed by formate--tetrahydrofolate ligase: HLASF_2049.

Reaction sequence 2 (genes listed for only part of it)
Step 1: L-Methionine => S-Adenosyl-L-methionine. Orthophosphate + Diphosphate + S-Adenosyl-L-methionine <=> ATP + L-Methionine + H2O (R00177, EC 2.5.1.6). Catalysed by S-adenosylmethionine synthetase: metK (HLASF_1039), mat (HLASF_1586).
Step 2: S-Adenosyl-L-methionine => S-Adenosyl-L-homocysteine. Reaction R04858. No gene is listed for this step.
Step 3: S-Adenosyl-L-homocysteine => L-Homocysteine. S-Adenosyl-L-homocysteine + H2O <=> Adenosine + L-Homocysteine (R00192, EC 3.13.2.1). Catalysed by adenosylhomocysteinase: achY (HLASF_2056).
Step 4: L-Serine + L-Homocysteine => L-Cystathionine. Reaction R01290. No gene is listed for this step.

Further reactions
* Tetrahydrofolate <=> 5,10-Methylenetetrahydrofolate. [Protein]-S8-aminomethyldihydrolipoyllysine + Tetrahydrofolate <=> Dihydrolipoylprotein + 5,10-Methylenetetrahydrofolate + Ammonia (R04125, EC 2.1.2.10). Catalysed by glycine cleavage system T protein (aminomethyltransferase): gcvT (HLASF_1710).
* 5,10-Methylenetetrahydrofolate <=> Tetrahydrofolate. 5,10-Methylenetetrahydrofolate + dUMP + NADPH + H+ <=> Tetrahydrofolate + dTMP + NADP+ (R06613, EC 2.1.1.148). Catalysed by thymidylate synthase (FAD): HLASF_1274.
* 5,10-Methenyltetrahydrofolate => Folinic acid. Folinic acid <=> 5,10-Methenyltetrahydrofolate + H2O (R02300, EC 2.1.2.10). Catalysed by glycine cleavage system T protein (aminomethyltransferase): gcvT.
* 5,10-Methenyltetrahydrofolate => Tetrahydrofolate. 5'-Phosphoribosylglycinamide + 5,10-Methenyltetrahydrofolate + H2O <=> 5'-Phosphoribosyl-N-formylglycinamide + Tetrahydrofolate (R04326, EC 2.1.2.2). Catalysed by phosphoribosylglycinamide/phosphoribosylaminoimidazolecarboxamide formyltransferase: purT (HLASF_0711).
* 10-Formyltetrahydrofolate <=> Tetrahydrofolate. 10-Formyltetrahydrofolate + 5'-Phosphoribosylglycinamide <=> Tetrahydrofolate + 5'-Phosphoribosyl-N-formylglycinamide (R04325, EC 2.1.2.2). Catalysed by phosphoribosylglycinamide/phosphoribosylaminoimidazolecarboxamide formyltransferase: purT.
* 10-Formyltetrahydrofolate <=> Tetrahydrofolate. 10-Formyltetrahydrofolate + 1-(5'-Phosphoribosyl)-5-amino-4-imidazolecarboxamide <=> Tetrahydrofolate + 1-(5'-Phosphoribosyl)-5-formamido-4-imidazolecarboxamide (R04560, EC 2.1.2.3). Catalysed by phosphoribosylglycinamide/phosphoribosylaminoimidazolecarboxamide formyltransferase: purT.

Other genes on the map
* gcvP1 (HLASF_1708): glycine dehydrogenase subunit 1 [K00282; EC 1.4.4.2]
* gcvP2 (HLASF_1707): glycine dehydrogenase subunit 2 [K00283; EC 1.4.4.2]
* lpdA2 (HLASF_2033): dihydrolipoamide dehydrogenase [K00382; EC 1.8.1.4]
* gcvH (HLASF_1709): glycine cleavage system protein H [K02437]

The pathway described above: One carbon pool by folate - Halanaeroarchaeum sulfurireducens HSR2
KEGG pathway hsu00670
Class: Metabolism > Metabolism of cofactors and vitamins

Modules complete in this genome
* C1-unit interconversion, prokaryotes (M00140)
* Glycine cleavage system (M00621)
